Organism: Chryseobacterium pennipullorum. Proteins placed by automatic annotation (unreviewed entries).

Sub-pathway: UDP from UMP (UMPK route)
Step 1 of 1: UMP kinase (EC 2.7.4.22). Genes: pyrH (DRF67_15660, A0A3D9AXV3)
  UMP + ATP = UDP + ADP [RHEA:24400]

Sub-pathway: CTP from UDP
Step 2 of 2: CTP synthase (glutamine hydrolyzing) (EC 6.3.4.2). Genes: pyrG (DRF67_09245, A0A3D9B3A7)
  UTP + L-glutamine + ATP + H2O = CTP + L-glutamate + ADP + phosphate + 2 H(+) [RHEA:26426]
  UTP + NH4(+) + ATP = CTP + ADP + phosphate + 2 H(+) [RHEA:16597]
  L-glutamine + H2O = L-glutamate + NH4(+) [RHEA:15889]

Pathway: CTP biosynthesis via de novo pathway (pyrimidine metabolism) in Chryseobacterium pennipullorum.
